Pathway: Galactose metabolism - Halolamina sp. CBA1230
KEGG pathway haln00052
Organism: Halolamina sp. CBA1230 (Prokaryotes > Archaea > Methanobacteriota > Halolamina)
Genes are placed on KEGG's reference pathway by orthology. The organism may not use every step.
Only part of this genome's gene assignments is listed here.
Class: Metabolism > Carbohydrate metabolism

## Reactions
- alpha-D-Glucose <=> alpha-D-Glucose 6-phosphate. ATP + alpha-D-Glucose <=> ADP + alpha-D-Glucose 6-phosphate (R01786, EC 2.7.1.2). Catalysed by glucokinase: B4589_014205.
- D-Glucose 1-phosphate <=> UDP-glucose. UTP + D-Glucose 1-phosphate <=> Diphosphate + UDP-glucose (R00289, EC 2.7.7.9). Catalysed by UTP--glucose-1-phosphate uridylyltransferase: galU (B4589_016595).
- D-Glucose 1-phosphate <=> alpha-D-Glucose 6-phosphate (R00959, EC 5.4.2.2). Catalysed by phosphomannomutase / phosphoglucomutase: glmM (B4589_009950).
